# Vitamin B6 metabolism - Vagococcus penaei
KEGG pathway vpi00750
Organism: Vagococcus penaei (Prokaryotes > Bacteria > Bacilli > Vagococcus)
Projected from a reference pathway through KEGG orthologs, so not all of it need apply to this organism.
Class: Metabolism > Metabolism of cofactors and vitamins

Reactions:
  O-Phospho-4-hydroxy-L-threonine => 4-Hydroxy-L-threonine. O-Phospho-4-hydroxy-L-threonine + H2O <=> 4-Hydroxy-L-threonine + Orthophosphate (R05086, EC 4.2.3.1). Catalysed by threonine synthase: BW732_09130.
  Pyridoxal => Pyridoxal phosphate. ATP + Pyridoxal <=> ADP + Pyridoxal phosphate (R00174, EC 2.7.1.35). Catalysed by pyridoxine kinase: BW732_02670, BW732_08795, BW732_05740.
  Pyridoxine => Pyridoxine phosphate. ATP + Pyridoxine <=> ADP + Pyridoxine phosphate (R01909, EC 2.7.1.35). Catalysed by pyridoxine kinase: BW732_02670, BW732_08795, BW732_05740.
  Pyridoxamine => Pyridoxamine phosphate. ATP + Pyridoxamine <=> ADP + Pyridoxamine phosphate (R02493, EC 2.7.1.35). Catalysed by pyridoxine kinase: BW732_02670, BW732_08795, BW732_05740.
